Fatty acid beta-oxidation in Marilutibacter spongiae

Class: Lipid metabolism. Proteins placed by automatic annotation (unreviewed entries).

Member: long-chain-acyl-CoA dehydrogenase (EC 1.3.8.8); medium-chain acyl-CoA dehydrogenase (EC 1.3.8.7). Genes: H4F98_05815 (A0A7W3Y5J2)
  a long-chain 2,3-saturated fatty acyl-CoA + oxidized [electron-transfer flavoprotein] + H(+) = a long-chain (2E)-enoyl-CoA + reduced [electron-transfer flavoprotein] [RHEA:17721]
  a medium-chain 2,3-saturated fatty acyl-CoA + oxidized [electron-transfer flavoprotein] + H(+) = a medium-chain (2E)-enoyl-CoA + reduced [electron-transfer flavoprotein] [RHEA:14477]
Member: 3-hydroxyacyl-CoA dehydrogenase (EC 1.1.1.35). Genes: H4F98_07845 (A0A7W3TLP4), H4F98_11190 (A0A7W3TMX9), H4F98_16270 (A0A7W3Y7N2)
  a (3S)-3-hydroxyacyl-CoA + NAD(+) = a 3-oxoacyl-CoA + NADH + H(+) [RHEA:22432]
